L-arginine biosynthesis in Hymenobacter setariae

Class: Amino-acid biosynthesis. Proteins placed by automatic annotation (unreviewed entries).

Sub-pathway: N(2)-acetyl-L-ornithine from L-glutamate
Step 2 of 4: acetylglutamate kinase (EC 2.7.2.8). Genes: argB (FNT36_06375, A0A558C4S5)
  N-acetyl-L-glutamate + ATP = N-acetyl-L-glutamyl 5-phosphate + ADP [RHEA:14629]
Step 3 of 4: N-acetyl-gamma-glutamyl-phosphate reductase (EC 1.2.1.38). Genes: argC (FNT36_06390, A0A558C4L8)
  N-acetyl-L-glutamate 5-semialdehyde + phosphate + NADP(+) = N-acetyl-L-glutamyl 5-phosphate + NADPH + H(+) [RHEA:21588]

Sub-pathway: carbamoyl phosphate from bicarbonate
Step 1 of 1: carbamoyl-phosphate synthase (glutamine-hydrolyzing) (EC 6.3.5.5). Genes: carA (FNT36_06400, A0A558C4Z9)
  hydrogencarbonate + L-glutamine + 2 ATP + H2O = carbamoyl phosphate + L-glutamate + 2 ADP + phosphate + 2 H(+) [RHEA:18633]
  L-glutamine + H2O = L-glutamate + NH4(+) [RHEA:15889]

Sub-pathway: L-arginine from L-ornithine and carbamoyl phosphate
Step 3 of 3: argininosuccinate lyase (EC 4.3.2.1). Genes: argH (FNT36_06365, A0A558C4J6)
  2-(N(omega)-L-arginino)succinate = fumarate + L-arginine [RHEA:24020]

Not placed at a step:
Member: N-succinylornithine carbamoyltransferase (EC 2.1.3.11). Genes: argF' (FNT36_06415, A0A558C4K3)
  N(2)-succinyl-L-ornithine + carbamoyl phosphate = N(2)-succinyl-L-citrulline + phosphate + H(+) [RHEA:25884]
Other members. Genes: argG (FNT36_06385, A0A558C4K5)
